A KEGG organism pathway
Organism: Panthera leo (lion) (Eukaryotes > Animals > Mammals > Carnivora)
Projected from a reference pathway through KEGG orthologs, so not all of it need apply to this organism.

Interactions and regulation (reference wiring, genes placed by orthology):
* ATM phosphorylates BRCA1.
* BRCA1 binds BRIP1, BARD1, PALB2 and ABRAXAS1.
* BRCA1 is linked to BRCA2 and 122220706 [SHFM1] (relation type not given).
* BRIP1 binds TOPBP1.
* BRCA2 binds 122220706 [SHFM1].
* PALB2 binds BRCA2.
* RAD50 binds MRE11.
* RAD50 is linked to NBN (relation type not given).
* BABAM1 binds BABAM2 and ABRAXAS1.
* BABAM1 is linked to UIMC1 (relation type not given).
* SYCP3 inhibits BRCA2.

Genes:
* PNPT1 (122216069): polyribonucleotide nucleotidyltransferase [K00962; EC 2.7.7.8]
* CDK1 (122202497): cyclin-dependent kinase 1 [K02087; EC 2.7.11.22, 2.7.11.23]
* CDK2 (122224672): cyclin-dependent kinase 2 [K02206; EC 2.7.11.22]
* MCM5 (122225066): DNA replication licensing factor MCM5 [K02209; EC 5.6.2.3]
* MCM7 (122210220): DNA replication licensing factor MCM7 [K02210; EC 5.6.2.3]
* MCM4 (122211029): DNA replication licensing factor MCM4 [K02212; EC 5.6.2.3]
* CHEK1 (122199660): serine/threonine-protein kinase CHEK1 [K02216; EC 2.7.11.1]
* POLD1 (122208350): DNA polymerase delta subunit 1 [K02327; EC 2.7.7.7]
* POLD2 (122205044): DNA polymerase delta subunit 2 [K02328]
* MCM2 (122204835): DNA replication licensing factor MCM2 [K02540; EC 5.6.2.3]
* MCM3 (122220017): DNA replication licensing factor MCM3 [K02541; EC 5.6.2.3]
* MCM6 (122225871): DNA replication licensing factor MCM6 [K02542; EC 5.6.2.3]
* RAD1 (122227632): cell cycle checkpoint protein [K02830; EC 3.1.11.2]
* 122198425: single-strand DNA-binding protein [K03111]
* SSBP1 (122212786): single-strand DNA-binding protein [K03111]
* TOP3B (122203604): DNA topoisomerase III [K03165; EC 5.6.2.1]
* TOP3A (122205840): DNA topoisomerase III [K03165; EC 5.6.2.1]
* POLD3 (122199465): DNA polymerase delta subunit 3 [K03504]
* POLD4 (122200737): DNA polymerase delta subunit 4 [K03505]
* TP53 (122206426): tumor protein p53 [K04451]
* RAD51 (122222182): DNA repair protein RAD51 [K04482]
* ATM (122200543): serine-protein kinase ATM [K04728; EC 2.7.11.1]
* ATR (122229928): serine/threonine-protein kinase ATR [K06640; EC 2.7.11.1]
* CHEK2 (122203667): serine/threonine-protein kinase CHEK2 [K06641; EC 2.7.11.1]
* RAD17 (122221165): cell cycle checkpoint protein [K06662]
* RPA1 (122206397): replication factor A1 [K07466]
* MLH1 (122229432): DNA mismatch repair protein MLH1 [K08734]
* MSH6 (122216032): DNA mismatch repair protein MSH6 [K08737]
* BRCA2 (122225873): breast cancer 2 susceptibility protein [K08775]
* MUS81 (122200255): crossover junction endonuclease MUS81 [K08991; EC 3.1.22.-]
* SLX4 (122209469): structure-specific endonuclease subunit SLX4 (BTB/POZ domain-containing protein 12) [K10484]
* UBE2N (122224925): ubiquitin-conjugating enzyme E2 N [K10580; EC 2.3.2.23]
* HERC2 (122221737): E3 ubiquitin-protein ligase HERC2 [K10595; EC 2.3.2.26]
* BRCA1 (122207223): breast cancer type 1 susceptibility protein [K10605; EC 2.3.2.27]
* RAD18 (122203333): E3 ubiquitin-protein ligase RAD18 [K10627; EC 2.3.2.27]
* BARD1 (122226587): BRCA1-associated RING domain protein 1 [K10683]
* TOPBP1 (122229808): topoisomerase (DNA) II binding protein 1 [K10728]
* RECQL4 (122210939): ATP-dependent DNA helicase Q4 [K10730; EC 5.6.2.4]
* RPA2 (122227281): replication factor A2 [K10739]
* RPA3 (122208119): replication factor A3 [K10740]
* DNA2 (122202504): DNA replication ATP-dependent helicase/nuclease Dna2 [K10742; EC 5.6.2.3, 3.1.-.-]
* EXO1 (122211795): exonuclease 1 [K10746; EC 3.1.-.-]
* LIG1 (122208316): DNA ligase 1 [K10747; EC 6.5.1.1, 6.5.1.6, 6.5.1.7]
* MRE11 (122199546): double-strand break repair protein MRE11 [K10865]
* RAD50 (122217593): DNA repair protein RAD50 [K10866; EC 3.6.-.-]
* NBN (122210509): nibrin [K10867]
* RAD51B (122222858): RAD51-like protein 1 [K10869]
* RAD51C (122206266): RAD51-like protein 2 [K10870]
* RAD51D (122206256): RAD51-like protein 3 [K10871]
* RAD54L (122226950): DNA repair and recombination protein RAD54 and RAD54-like protein [K10875; EC 5.6.2.-]
* 122210827: DNA repair and recombination protein RAD54B [K10877; EC 5.6.2.-]
* XRCC2 (122213034): DNA-repair protein XRCC2 [K10879]
* XRCC3 (122223179): DNA-repair protein XRCC3 [K10880]
* 122220706: 26 proteasome complex subunit DSS1 [K10881]
* FANCM (122222496): fanconi anemia group M protein [K10896]
* PALB2 (122210037): partner and localizer of BRCA2 [K10897]
* WRN (122217478): werner syndrome ATP-dependent helicase [K10900; EC 5.6.2.4]
* BLM (122221588): bloom syndrome protein [K10901; EC 5.6.2.4]
* RECQL5 (122206032): ATP-dependent DNA helicase Q5 [K10902; EC 5.6.2.4]
* HUS1 (122205325): HUS1 checkpoint protein [K10903]
* ATRIP (122214297): ATR interacting protein [K10905]
* RMI1 (122205202): RecQ-mediated genome instability protein 1 [K10990]
* RAD9A (122199564): cell cycle checkpoint control protein RAD9A [K10994; EC 3.1.11.2]
* 122219415: histone H2A type 1-B [K11251]
* 122219425: histone H2A type 1-E-like [K11251]
* 122228643: histone H2A type 2-B [K11251]
* PDS5A (122218301): sister chromatid cohesion protein PDS5 [K11267]
* PDS5B (122226521): sister chromatid cohesion protein PDS5 [K11267]
* 122219298: histone H1.4-like [K11275]
* 122219394: histone H1.2 [K11275]
* 122225114: histone H1.0 [K11275]
* BABAM2 (122216481): BRCA1-A complex subunit BRE [K12173]
* SLX1A (122209759): structure-specific endonuclease subunit SLX1 [K15078; EC 3.6.1.-]
* PIF1 (122221922): ATP-dependent DNA helicase PIF1 [K15255; EC 5.6.2.3]
* GEN1 (122216593): holliday junction resolvase GEN1/YEN1 [K15338; EC 3.1.-.-]
* BRIP1 (122206295): fanconi anemia group J protein [K15362; EC 5.6.2.3]
* RMI2 (122209534): RecQ-mediated genome instability protein 2 [K15365]
* PIAS4 (122213778): E3 SUMO-protein ligase PIAS4 [K16065; EC 2.3.2.27]
* SYCP3 (122224993): synaptonemal complex protein 3 [K19528]
* ABRAXAS1 (122218082): BRCA1-A complex subunit Abraxas [K20774]
* UIMC1 (122224233): BRCA1-A complex subunit RAP80 [K20775]
* BABAM1 (122214137): BRISC and BRCA1-A complex member 1 [K20776]
* MDC1 (122219654): mediator of DNA damage checkpoint protein 1 [K20780]
* TP53BP1 (122222120): tumor suppressor p53-binding protein 1 [K20915]
* NSMCE2 (122210873): E3 SUMO-protein ligase NSE2 [K22756; EC 2.3.2.-]
* FIGNL1 (122205529): fidgetin-like protein 1 [K22766; EC 5.6.2.-]
* SMC5 (122205656): structural maintenance of chromosomes protein 5 [K22803]
* SMC6 (122216594): structural maintenance of chromosomes protein 6 [K22804]
* SPIDR (122210537): DNA repair-scaffolding protein [K22806]
* NSMCE1 (122209315): non-structural maintenance of chromosomes element 1 [K22817; EC 2.3.2.27]
* NSMCE3 (122221705): non-structural maintenance of chromosomes element 3 [K22823]
* NSMCE4A (122202352): non-structural maintenance of chromosomes element 4 [K22825]
* ZSWIM7 (122207357): zinc finger SWIM domain-containing protein 7 [K25770]

Name of this pathway: Homologous recombination - Panthera leo (lion)
KEGG pathway plez03440
Class: Genetic Information Processing > Replication and repair

Homologous recombination (HR) is essential for the accurate repair of DNA double-strand breaks (DSBs), potentially lethal lesions. HR takes place in the late S-G2 phase of the cell cycle and involves the generation of a single-stranded region of DNA, followed by strand invasion, formation of a Holliday junction, DNA synthesis using the intact strand as a template, branch migration and resolution. It is investigated that RecA/Rad51 family proteins play a central role. The breast cancer susceptibility protein Brca2 and the RecQ helicase BLM (Bloom syndrome mutated) are tumor suppressors that maintain genome integrity, at least in part, through HR.
